Propanoate metabolism - Geobacillus genomosp. 3
KEGG pathway gjf00640
Organism: Geobacillus genomosp. 3 (Prokaryotes > Bacteria > Bacilli > Geobacillus)
Derived from the reference map by orthology, which does not show that the pathway is active here.
Class: Metabolism > Carbohydrate metabolism

[Propanoyl-CoA metabolism, propanoyl-CoA => succinyl-CoA (module M00741, partly present)]
Step 1: Propanoyl-CoA => (S)-Methylmalonyl-CoA. ATP + Propanoyl-CoA + HCO3- <=> ADP + Orthophosphate + (S)-Methylmalonyl-CoA (R01859, EC 6.4.1.3). Catalysed by propionyl-CoA carboxylase beta subunit: M493_12065.
Step 2: (S)-Methylmalonyl-CoA <=> (R)-Methylmalonyl-CoA. (R)-Methylmalonyl-CoA <=> (S)-Methylmalonyl-CoA (R02765, EC 5.1.99.1). Catalysed by methylmalonyl-CoA/ethylmalonyl-CoA epimerase: M493_12070.
Step 3: (R)-Methylmalonyl-CoA <=> Succinyl-CoA (R00833, EC 5.4.99.2). Catalysed by methylmalonyl-CoA mutase: M493_12130, M493_12135, M493_12290, M493_12295.

[Further reactions]
  Propanoyl-CoA <=> Propenoyl-CoA. Electron-transferring flavoprotein + Propanoyl-CoA <=> Reduced electron-transferring flavoprotein + Propenoyl-CoA (R04432, EC 1.3.8.1). Catalysed by butyryl-CoA dehydrogenase: M493_17750.
  Propenoyl-CoA <=> 3-Hydroxypropionyl-CoA. 3-Hydroxypropionyl-CoA <=> Propenoyl-CoA + H2O (R03045, EC 4.2.1.17). Catalysed by enoyl-CoA hydratase: M493_10445.
  3-Oxopropanoate => Acetyl-CoA. 3-Oxopropanoate + CoA + NAD+ <=> Acetyl-CoA + CO2 + NADH + H+ (R00705, EC 1.2.1.18, 1.2.1.27). Catalysed by malonate-semialdehyde dehydrogenase (acetylating) / methylmalonate-semialdehyde dehydrogenase: M493_10060.
  3-Oxopropanoate => Acetyl-CoA. 3-Oxopropanoate + CoA + NADP+ <=> Acetyl-CoA + CO2 + NADPH + H+ (R00706, EC 1.2.1.18). Catalysed by malonate-semialdehyde dehydrogenase (acetylating) / methylmalonate-semialdehyde dehydrogenase: M493_10060.
  Oxaloacetate + Propanoyl-CoA <=> 2-Methylcitrate. 2-Methylcitrate + CoA <=> Propanoyl-CoA + Oxaloacetate + H2O (R00931, EC 2.3.3.5). Catalysed by 2-methylcitrate synthase: M493_14190.
  2-Methyl-trans-aconitate <=> (Z)-But-2-ene-1,2,3-tricarboxylate (R11264, EC 5.3.3.-). Catalysed by 2-methylaconitate isomerase: M493_10735.
  (Z)-But-2-ene-1,2,3-tricarboxylate <=> (2S,3R)-3-Hydroxybutane-1,2,3-tricarboxylate. (2S,3R)-3-Hydroxybutane-1,2,3-tricarboxylate <=> (Z)-But-2-ene-1,2,3-tricarboxylate + H2O (R04425, EC 4.2.1.99). Catalysed by aconitate hydratase A / 2-methylisocitrate dehydratase: M493_05850, M493_05880, M493_06845.
  (2S,3R)-3-Hydroxybutane-1,2,3-tricarboxylate <=> Succinate. (2S,3R)-3-Hydroxybutane-1,2,3-tricarboxylate <=> Pyruvate + Succinate (R00409, EC 4.1.3.30). Catalysed by isocitrate/methylisocitrate lyase: M493_03525.
  Propanoyl-CoA <=> Propionyladenylate. Propionyladenylate + CoA <=> AMP + Propanoyl-CoA (R00926, EC 6.2.1.1). Catalysed by acetyl-CoA synthetase: M493_14435, M493_14490.
  Propionyladenylate <=> Propanoate. ATP + Propanoate <=> Diphosphate + Propionyladenylate (R01354, EC 6.2.1.1). Catalysed by acetyl-CoA synthetase: M493_14435, M493_14490.
  Propanoyl-CoA => 2-Oxobutanoate. 2 Oxidized ferredoxin + 2-Oxobutanoate + CoA <=> 2 Reduced ferredoxin + Propanoyl-CoA + CO2 + 2 H+ (R01199, EC 1.2.7.1). Catalysed by pyruvate ferredoxin oxidoreductase alpha subunit: M493_09450; pyruvate ferredoxin oxidoreductase gamma subunit: M493_09455.
  Propanoyl phosphate <=> Propanoyl-CoA. Propanoyl-CoA + Orthophosphate <=> Propanoyl phosphate + CoA (R00921, EC 2.3.1.8). Catalysed by phosphate acetyltransferase: eutD (M493_17865); putative phosphotransacetylase: M493_04915.
  Thiamin diphosphate + 2-Oxobutanoate => 2-(alpha-Hydroxypropyl)thiamine diphosphate. 2-Oxobutanoate + Thiamin diphosphate <=> 2-(alpha-Hydroxypropyl)thiamine diphosphate + CO2 (R10996, EC 1.2.4.4). Catalysed by 2-oxoisovalerate dehydrogenase E1 component subunit alpha: M493_10380, M493_12330; 2-oxoisovalerate dehydrogenase E1 component subunit beta: M493_10375, M493_12325.
  2-(alpha-Hydroxypropyl)thiamine diphosphate + Enzyme N6-(lipoyl)lysine <=> Enzyme N6-(S-propyldihydrolipoyl)lysine + Thiamin diphosphate (R10997, EC 1.2.4.4). Catalysed by 2-oxoisovalerate dehydrogenase E1 component subunit alpha: M493_10380, M493_12330; 2-oxoisovalerate dehydrogenase E1 component subunit beta: M493_10375, M493_12325.
  Enzyme N6-(S-propyldihydrolipoyl)lysine => Enzyme N6-(dihydrolipoyl)lysine + Propanoyl-CoA. Propanoyl-CoA + Enzyme N6-(dihydrolipoyl)lysine <=> CoA + Enzyme N6-(S-propyldihydrolipoyl)lysine (R10998, EC 2.3.1.168). Catalysed by 2-oxoisovalerate dehydrogenase E2 component (dihydrolipoyl transacylase): M493_12320.
  Enzyme N6-(dihydrolipoyl)lysine => Enzyme N6-(lipoyl)lysine. Enzyme N6-(dihydrolipoyl)lysine + NAD+ <=> Enzyme N6-(lipoyl)lysine + NADH + H+ (R07618, EC 1.8.1.4). Catalysed by dihydrolipoyl dehydrogenase: M493_05385, M493_12335.
  Propanoate <=> Propanoyl phosphate. ATP + Propanoate <=> ADP + Propanoyl phosphate (R01353, EC 2.7.2.1). Catalysed by acetate kinase: M493_14395.
  Propenoyl-CoA => Propanoyl-CoA. Propanoyl-CoA + NADP+ <=> Propenoyl-CoA + NADPH + H+ (R00919, EC 1.3.1.-). Catalysed by acrylyl-CoA reductase (NADPH): M493_07280, M493_16855.
  Acetyl-CoA => Malonyl-CoA. ATP + Acetyl-CoA + HCO3- <=> ADP + Orthophosphate + Malonyl-CoA (R00742, EC 6.4.1.2). Catalysed by acetyl-CoA carboxylase, biotin carboxylase subunit: M493_08270, M493_12450; acetyl-CoA carboxylase carboxyl transferase subunit alpha: M493_14215; acetyl-CoA carboxylase carboxyl transferase subunit beta: M493_14220; acetyl-CoA carboxylase biotin carboxyl carrier protein: M493_08275, M493_12455.
  (S)-Methylmalonate semialdehyde => Propanoyl-CoA. (S)-Methylmalonate semialdehyde + CoA + NAD+ <=> Propanoyl-CoA + CO2 + NADH + H+ (R00935, EC 1.2.1.27). Catalysed by malonate-semialdehyde dehydrogenase (acetylating) / methylmalonate-semialdehyde dehydrogenase: M493_10060.
  Succinate <=> Succinyl-CoA. ATP + Succinate + CoA <=> ADP + Orthophosphate + Succinyl-CoA (R00405, EC 6.2.1.5). Catalysed by succinyl-CoA synthetase alpha subunit: M493_06145; succinyl-CoA synthetase beta subunit: sucC (M493_06140).
  2-Hydroxybutanoic acid <=> 2-Oxobutanoate. 2-Hydroxybutanoic acid + NAD+ <=> 2-Oxobutanoate + NADH + H+ (R01000, EC 1.1.1.27). Catalysed by L-lactate dehydrogenase: M493_02815.
  Glycerone phosphate => Methylglyoxal. Glycerone phosphate <=> Methylglyoxal + Orthophosphate (R01016, EC 4.2.3.3). Catalysed by methylglyoxal synthase: M493_11240.
  (S)-Lactaldehyde <=> Methylglyoxal. (S)-Lactaldehyde + NADP+ <=> Methylglyoxal + NADPH + H+ (R02260, EC 1.1.1.283). Catalysed by methylglyoxal/glyoxal reductase: M493_03070, M493_09705.

[Compounds on the reference map, across all species]
Acetyl-CoA; Succinate; Thiamin diphosphate; Malonyl-CoA; Succinyl-CoA; beta-Alanine; Propanoyl-CoA; 2-Oxobutanoate; Glycerone phosphate; Propanoate; (S)-Lactate; 3-Oxopropanoate; (S)-Lactaldehyde; Propanal; Acrylic acid; Methylglyoxal; Propane-1,2-diol; (S)-Methylmalonyl-CoA; Propynoate; Lactoyl-CoA; Propenoyl-CoA; 3-Hydroxypropanoate; (R)-Methylmalonyl-CoA; Methylmalonate; 2-Methylcitrate; beta-Alanyl-CoA; Propanoyl phosphate; (Z)-But-2-ene-1,2,3-tricarboxylate; (2S,3R)-3-Hydroxybutane-1,2,3-tricarboxylate; Hydroxyacetone; 3-Hydroxypropionyl-CoA; Propane-1-ol; Propionyladenylate; 2-Hydroxybutanoic acid; 3-Oxopropionyl-CoA; (S)-Methylmalonate semialdehyde; Enzyme N6-(lipoyl)lysine; Enzyme N6-(dihydrolipoyl)lysine; 2-(alpha-Hydroxypropyl)thiamine diphosphate; Enzyme N6-(S-propyldihydrolipoyl)lysine; 2-Methyl-trans-aconitate

[Related pathways]
  Glycolysis / Gluconeogenesis; Citrate cycle (TCA cycle); Glycine, serine and threonine metabolism; Cysteine and methionine metabolism; Valine, leucine and isoleucine degradation; beta-Alanine metabolism; Pyruvate metabolism; C5-Branched dibasic acid metabolism; Pantothenate and CoA biosynthesis
